A KEGG organism pathway
Organism: Phlebotomus papatasi (Eukaryotes > Animals > Insects > Diptera)
Derived from the reference map by orthology, which does not show that the pathway is active here.
Only part of this genome's gene assignments is listed here.

## Interactions and regulation (reference wiring, genes placed by orthology)
  Col4a1/129808789 [COL2A]/129803218 [COL9A] activates mys.
  LanB2/wb/LanA activates mys.
  Col4a1/129808789 [COL2A]/129803218 [COL9A] activates mys.
  LanB2/wb/LanA activates mys.
  LanB2/wb/LanA activates mys.
  Tsp activates mys.
  Col4a1/129808789 [COL2A]/129803218 [COL9A] activates mys.
  Col4a1/129808789 [COL2A]/129803218 [COL9A] activates mys.
  LanB2/wb/LanA activates mys.
  LanB2/wb/LanA activates 129799443 [SV2]/129799456 [SV2]/129806542 [SV2].
  Col4a1/129808789 [COL2A]/129803218 [COL9A] activates mys.
  Col4a1/129808789 [COL2A]/129803218 [COL9A] activates mys.
  LanB2/wb/LanA activates mys.
  LanB2/wb/LanA activates Dg.
  LanB2/wb/LanA activates mys.

## Genes
  Hml (129802595): von Willebrand factor [K03900]
  Tsp (129801186): thrombospondin 2/3/4/5 [K04659]
  LanB2 (129801884): laminin, gamma 1 [K05635]
  wb (129806736): laminin, alpha 1/2 [K05637]
  mys (129805590): integrin beta 1 [K05719]
  Col4a1 (129805918): collagen alpha-1(IV) chain isoform X1 [K06237]
  LanA (129802380): laminin, alpha 3/5 [K06240]
  129799443: synaptic vesicle glycoprotein 2B-like [K06258]
  129799456: synaptic vesicle glycoprotein 2C-like isoform X1 [K06258]
  129806542: synaptic vesicle glycoprotein 2A-like [K06258]
  Dg (129798949): dystroglycan 1 [K06265]
  129803218: collagen type IX alpha [K08131]
  129808789: collagen type II alpha [K19719]

Name of this pathway: ECM-receptor interaction - Phlebotomus papatasi
KEGG pathway ppap04512
Class: Environmental Information Processing > Signaling molecules and interaction

The extracellular matrix (ECM) consists of a complex mixture of structural and functional macromolecules and serves an important role in tissue and organ morphogenesis and in the maintenance of cell and tissue structure and function. Specific interactions between cells and the ECM are mediated by transmembrane molecules, mainly integrins and perhaps also proteoglycans, CD36, or other cell-surface-associated components. These interactions lead to a direct or indirect control of cellular activities such as adhesion, migration, differentiation, proliferation, and apoptosis. In addition, integrins function as mechanoreceptors and provide a force-transmitting physical link between the ECM and the cytoskeleton. Integrins are a family of glycosylated, heterodimeric transmembrane adhesion receptors that consist of noncovalently bound alpha- and beta-subunits.
